A KEGG organism pathway
Organism: Acaryochloris sp. 'Moss Beach' (Prokaryotes > Bacteria > Cyanobacteriota > Acaryochloris)
Projected from a reference pathway through KEGG orthologs, so not all of it need apply to this organism.

Reaction sequence 1 (genes listed for only part of it)
Step 1: Pyruvate => (R)-2-Methylmalate. Reaction R07399. No gene is listed for this step.
Step 2: (R)-2-Methylmalate <=> 2-Methylmaleate. (R)-2-Methylmalate <=> 2-Methylmaleate + H2O (R03896, EC 4.2.1.35). Catalysed by 3-isopropylmalate/(R)-2-methylmalate dehydratase large subunit: leuC (HRE53_17835); 3-isopropylmalate/(R)-2-methylmalate dehydratase small subunit: leuD (HRE53_02380).
Step 3: 2-Methylmaleate <=> D-erythro-3-Methylmalate. 2-Methylmaleate + H2O <=> D-erythro-3-Methylmalate (R03898, EC 4.2.1.35). Catalysed by 3-isopropylmalate/(R)-2-methylmalate dehydratase large subunit: leuC; 3-isopropylmalate/(R)-2-methylmalate dehydratase small subunit: leuD.
Step 4: D-erythro-3-Methylmalate <=> 2-Oxobutanoate. 2-Oxobutanoate + CO2 + NADH + H+ <=> D-erythro-3-Methylmalate + NAD+ (R00994, EC 1.1.1.85). Catalysed by 3-isopropylmalate dehydrogenase: leuB (HRE53_02400).

Further reactions
  Pyruvate => Parapyruvate. Parapyruvate <=> 2 Pyruvate (R00008, EC 4.1.3.17). Catalysed by 4-hydroxy-4-methyl-2-oxoglutarate aldolase: HRE53_17090.
  Pyruvate => (S)-2-Acetolactate. (S)-2-Acetolactate + CO2 <=> 2 Pyruvate (R00226, EC 2.2.1.6). Catalysed by acetolactate synthase I/II/III large subunit: HRE53_07150, ilvB (HRE53_12375); acetolactate synthase I/III small subunit: ilvN (HRE53_08310).

This pathway is C5-Branched dibasic acid metabolism - Acaryochloris sp. 'Moss Beach'.
KEGG pathway acam00660
Class: Metabolism > Carbohydrate metabolism
